# Lysine degradation - Ponticoccus alexandrii
KEGG pathway palx00310
Organism: Ponticoccus alexandrii (Prokaryotes > Bacteria > Alphaproteobacteria > Ponticoccus)
The steps and any description are KEGG's general ones. This genome's genes are matched to them by orthology.
Class: Metabolism > Amino acid metabolism

[Reactions]
  5-Oxopentanoate <=> Glutarate. 5-Oxopentanoate + NAD+ + H2O <=> Glutarate + NADH + H+ (R02401, EC 1.2.1.20). Catalysed by succinate-semialdehyde dehydrogenase / glutarate-semialdehyde dehydrogenase: GQA70_18680, GQA70_20955, GQA70_23415.
  Glutarate => Glutaryl-CoA. Glutarate + Succinyl-CoA <=> Glutaryl-CoA + Succinate (R13035, EC 2.8.3.-). Catalysed by glutaryl-CoA transferase: GQA70_03555.
  Glutaryl-CoA => Crotonoyl-CoA. Glutaryl-CoA + Electron-transferring flavoprotein <=> Crotonoyl-CoA + Reduced electron-transferring flavoprotein + CO2 (R02488, EC 1.3.8.6). Catalysed by glutaryl-CoA dehydrogenase: GQA70_09650.
  Crotonoyl-CoA => (S)-3-Hydroxybutanoyl-CoA. (S)-3-Hydroxybutanoyl-CoA <=> Crotonoyl-CoA + H2O (R03026, EC 4.2.1.17). Catalysed by 3-hydroxyacyl-CoA dehydrogenase / enoyl-CoA hydratase / 3-hydroxybutyryl-CoA epimerase: GQA70_11775.
  (S)-3-Hydroxybutanoyl-CoA <=> Acetoacetyl-CoA. (S)-3-Hydroxybutanoyl-CoA + NAD+ <=> Acetoacetyl-CoA + NADH + H+ (R01975, EC 1.1.1.35). Catalysed by 3-hydroxyacyl-CoA dehydrogenase / enoyl-CoA hydratase / 3-hydroxybutyryl-CoA epimerase: GQA70_11775.
  Acetoacetyl-CoA => Acetyl-CoA. 2 Acetyl-CoA <=> CoA + Acetoacetyl-CoA (R00238, EC 2.3.1.9). Catalysed by acetyl-CoA C-acetyltransferase: GQA70_03265, GQA70_18770, GQA70_18985, GQA70_11770, GQA70_16355.
  [Dihydrolipoyllysine-residue succinyltransferase] S-glutaryldihydrolipoyllysine => Glutaryl-CoA. Glutaryl-CoA + Enzyme N6-(dihydrolipoyl)lysine <=> CoA + [Dihydrolipoyllysine-residue succinyltransferase] S-glutaryldihydrolipoyllysine (R02571, EC 2.3.1.61). Catalysed by 2-oxoglutarate dehydrogenase E2 component (dihydrolipoamide succinyltransferase): odhB (GQA70_15720).
  Enzyme N6-(dihydrolipoyl)lysine => Enzyme N6-(lipoyl)lysine. Enzyme N6-(dihydrolipoyl)lysine + NAD+ <=> Enzyme N6-(lipoyl)lysine + NADH + H+ (R07618, EC 1.8.1.4). Catalysed by dihydrolipoyl dehydrogenase: lpdA (GQA70_01330), lpdA (GQA70_21810), lpdA (GQA70_12335), lpdA (GQA70_15740).
  (S)-5-Amino-3-oxohexanoic acid => Acetoacetate + L-3-Aminobutyryl-CoA. (S)-5-Amino-3-oxohexanoic acid + Acetyl-CoA <=> L-3-Aminobutyryl-CoA + Acetoacetate (R10564, EC 2.3.1.247). Catalysed by 3-keto-5-aminohexanoate cleavage enzyme: GQA70_17635.
  L-Lysine => N6-(L-1,3-Dicarboxypropyl)-L-lysine. N6-(L-1,3-Dicarboxypropyl)-L-lysine + NAD+ + H2O <=> L-Lysine + 2-Oxoglutarate + NADH + H+ (R00715, EC 1.5.1.7). Catalysed by saccharopine dehydrogenase (NAD+, L-lysine forming): GQA70_03565.
  D-Lysine <=> 6-Amino-2-oxohexanoate. D-Lysine + 2-Oxo acid <=> 6-Amino-2-oxohexanoate + D-Amino acid (R02851, EC 2.6.1.21). Catalysed by D-alanine transaminase: GQA70_15325.
  4-Trimethylammoniobutanal => 4-Trimethylammoniobutanoate. 4-Trimethylammoniobutanal + NAD+ + H2O <=> 4-Trimethylammoniobutanoate + NADH + H+ (R03283, EC 1.2.1.3). Catalysed by aldehyde dehydrogenase (NAD+): GQA70_03285, GQA70_23510.
